Pathway: Flagellar assembly - Pseudomonas triclosanedens
KEGG pathway ptrl02040
Organism: Pseudomonas triclosanedens (Prokaryotes > Bacteria > other Gammaproteobacteria > Pseudomonas)
Genes are placed on KEGG's reference pathway by orthology. The organism may not use every step.
Only part of this genome's gene assignments is listed here.
Class: Cellular Processes > Cell motility

Genes:
flgA (OU419_01160): flagellar basal body P-ring formation protein FlgA [K02386]
flgA (OU419_09760): flagellar basal body P-ring formation protein FlgA [K02386]
flgB (OU419_01165): flagellar basal-body rod protein FlgB [K02387]
flgB (OU419_09775): flagellar basal-body rod protein FlgB [K02387]
flgC (OU419_01170): flagellar basal-body rod protein FlgC [K02388]
flgC (OU419_09780): flagellar basal-body rod protein FlgC [K02388]
flgD (OU419_01175): flagellar basal-body rod modification protein FlgD [K02389]
flgD (OU419_09785): flagellar basal-body rod modification protein FlgD [K02389]
flgG (OU419_01190): flagellar basal-body rod protein FlgG [K02392]
flgG (OU419_09800): flagellar basal-body rod protein FlgG [K02392]
flgH (OU419_01195): flagellar L-ring protein FlgH [K02393]
flgH (OU419_09805): flagellar L-ring protein FlgH [K02393]
flgJ (OU419_09815): peptidoglycan hydrolase FlgJ [K02395]
flgK (OU419_01210): flagellar hook-associated protein 1 [K02396]
flgK (OU419_09820): flagellar hook-associated protein 1 [K02396]
flgL (OU419_01215): flagellar hook-associated protein 3 FlgL [K02397]
flgL (OU419_09825): flagellar hook-associated protein 3 FlgL [K02397]
flgM (OU419_01230): negative regulator of flagellin synthesis FlgM [K02398]
flgM (OU419_09755): negative regulator of flagellin synthesis FlgM [K02398]
OU419_01225: flagellar protein FlgN [K02399]
flhA (OU419_10010): flagellar biosynthesis protein FlhA [K02400]
flhB (OU419_01295): flagellar biosynthesis protein FlhB [K02401]
flhB (OU419_10005): flagellar biosynthesis protein FlhB [K02401]
fliA (OU419_10025): RNA polymerase sigma factor FliA [K02405]
fliD (OU419_01105): flagellar hook-associated protein 2 [K02407]
fliD (OU419_09875): flagellar hook-associated protein 2 [K02407]
fliF (OU419_01255): flagellar M-ring protein FliF [K02409]
fliF (OU419_09910): flagellar M-ring protein FliF [K02409]
fliG (OU419_01250): flagellar motor switch protein FliG [K02410]
fliG (OU419_09915): flagellar motor switch protein FliG [K02410]
fliH (OU419_01245): flagellar assembly protein FliH [K02411]
fliH (OU419_09920): flagellar assembly protein FliH [K02411]
fliI (OU419_01240): flagellar protein export ATPase FliI [K02412; EC 7.4.2.8]
fliI (OU419_09925): flagellar protein export ATPase FliI [K02412; EC 7.4.2.8]
fliJ (OU419_09930): flagellar protein FliJ [K02413]
fliL (OU419_09970): flagellar basal body-associated protein FliL [K02415]
fliN (OU419_01275): flagellar motor switch protein FliN [K02417]
fliN (OU419_09980): flagellar motor switch protein FliN [K02417]
fliO (OU419_09985): flagellar protein FliO/FliZ [K02418]
fliP (OU419_01280): flagellar biosynthesis protein FliP [K02419]
fliP (OU419_09990): flagellar biosynthesis protein FliP [K02419]
OU419_01285: flagellar biosynthetic protein FliQ [K02420]
fliQ (OU419_09995): flagellar biosynthesis protein FliQ [K02420]
fliR (OU419_01290): flagellar biosynthesis protein FliR [K02421]
fliR (OU419_10000): flagellar biosynthesis protein FliR [K02421]
fliS (OU419_01110): flagellar secretion chaperone FliS [K02422]
fliS (OU419_09880): flagellar secretion chaperone FliS [K02422]
tcyJ (OU419_08180): L-cystine transport system substrate-binding protein [K02424]
rpoD (OU419_02815): RNA polymerase primary sigma factor [K03086]
OU419_09890: sigma-54 dependent transcriptional regulator [K10941]
OU419_01265: sigma-54 dependent transcriptional regulator [K10943]
